Siroheme biosynthesis in Cupriavidus nantongensis

Class: Porphyrin-containing compound metabolism. Proteins placed by automatic annotation (unreviewed entries).

Other members. Genes: A2G96_18710 (A0A142JQM6), A2G96_29570 (A0A142JUY2)
